DNA replication in Polyporus arcularius HHB13444

Class: Genetic information processing. Proteins placed by automatic annotation (unreviewed entries).

Member: ribonucleoside-diphosphate reductase (EC 1.17.4.1). Genes: K466DRAFT_606255 (A0A5C3NP38), K466DRAFT_502315 (A0A5C3NVE6), K466DRAFT_604387 (A0A5C3NW77), K466DRAFT_605697 (A0A5C3P2M1), K466DRAFT_498228 (A0A5C3P5K1), K466DRAFT_566889 (A0A5C3P5Q1), K466DRAFT_599168 (A0A5C3PE30), K466DRAFT_488401 (A0A5C3PK43), K466DRAFT_574464 (A0A5C3PKG5)
  a 2'-deoxyribonucleoside 5'-diphosphate + [thioredoxin]-disulfide + H2O = a ribonucleoside 5'-diphosphate + [thioredoxin]-dithiol [RHEA:23252]
